Organism: Desulfitobacterium dehalogenans ATCC 51507. Proteins placed by automatic annotation (unreviewed entries).

Member: D-alanine--[D-alanyl-carrier protein] ligase (EC 6.2.1.54). Genes: dltA (Desde_0138, I4A3U2)
  holo-[D-alanyl-carrier protein] + D-alanine + ATP = D-alanyl-[D-alanyl-carrier protein] + AMP + diphosphate [RHEA:55132]
Other members. Genes: Desde_0139 (I4A3U3), dltC (Desde_0140, I4A3U4), Desde_0141 (I4A3U5)

Pathway: lipoteichoic acid biosynthesis (cell wall biogenesis) in Desulfitobacterium dehalogenans ATCC 51507.
